Organism: Elaeis guineensis
Source: MapMan bin assignment (PLAZA 5.0)

Component FtsH1/2/5/6/8 (4):
p5.00_sc00013_p0069, p5.00_sc00049_p0001, p5.00_sc00013_p0227, p5.00_sc00023_p0036

Component FtsH7/9 (1):
p5.00_sc00084_p0044

MapMan bin: Protein homeostasis > proteolysis > metallopeptidase activities > FtsH endopeptidase activities > FtsH plastidial protease complexes
Identifier: 19.4.5.8.2
Parent bin: Protein homeostasis > proteolysis > metallopeptidase activities > FtsH endopeptidase activities
Child terms with annotated genes: Protein homeostasis > proteolysis > metallopeptidase activities > FtsH endopeptidase activities > FtsH plastidial protease complexes > component FtsH1/2/5/6/8 (4); Protein homeostasis > proteolysis > metallopeptidase activities > FtsH endopeptidase activities > FtsH plastidial protease complexes > component FtsH7/9 (1)
